Pathway: Fructose and mannose metabolism - Candidatus Planktophila sulfonica
KEGG pathway psuf00051
Organism: Candidatus Planktophila sulfonica (Prokaryotes > Bacteria > Actinomycetota > Planktophila)
Projected from a reference pathway through KEGG orthologs, so not all of it need apply to this organism.
Class: Metabolism > Carbohydrate metabolism

GDP-Man biosynthesis, Fru-6P => GDP-Man (module M01000, complete in this genome):
(1) D-Fructose 6-phosphate <=> D-Mannose 6-phosphate. D-Mannose 6-phosphate <=> D-Fructose 6-phosphate (R00772, EC 5.3.1.8). Catalysed by mannose-6-phosphate isomerase: A1sIA56_02280.
(2) D-Mannose 6-phosphate <=> D-Mannose 1-phosphate (R01818, EC 5.4.2.8). Catalysed by phosphomannomutase: A1sIA56_04970, A1sIA56_05190.
(3) D-Mannose 1-phosphate => GDP-mannose. GTP + D-Mannose 1-phosphate <=> Diphosphate + GDP-mannose (R00885, EC 2.7.7.13). Catalysed by mannose-1-phosphate guanylyltransferase: A1sIA56_04995.

GDP-L-Fuc biosynthesis, GDP-Man => GDP-L-Fuc (module M01016, complete in this genome):
(1) GDP-mannose => GDP-4-dehydro-6-deoxy-D-mannose. GDP-mannose <=> GDP-4-dehydro-6-deoxy-D-mannose + H2O (R00888, EC 4.2.1.47). Catalysed by GDPmannose 4,6-dehydratase: A1sIA56_00150, A1sIA56_06360.
(2) GDP-4-dehydro-6-deoxy-D-mannose => GDP-L-fucose. GDP-L-fucose + NADP+ <=> GDP-4-dehydro-6-deoxy-D-mannose + NADPH + H+ (R05692, EC 1.1.1.271). Catalysed by GDP-L-fucose synthase: A1sIA56_06365.

Further reactions:
* D-Fructose => D-Fructose 6-phosphate. ATP + D-Fructose <=> ADP + D-Fructose 6-phosphate (R00760, EC 2.7.1.4). Catalysed by fructokinase: A1sIA56_00300.
* D-Fructose 6-phosphate => D-Fructose 1,6-bisphosphate. ATP + D-Fructose 6-phosphate <=> ADP + D-Fructose 1,6-bisphosphate (R00756, EC 2.7.1.11). Catalysed by ATP-dependent phosphofructokinase / diphosphate-dependent phosphofructokinase: A1sIA56_02530.
* D-Fructose 6-phosphate <=> D-Fructose 1,6-bisphosphate. Diphosphate + D-Fructose 6-phosphate <=> Orthophosphate + D-Fructose 1,6-bisphosphate (R00764, EC 2.7.1.90). Catalysed by ATP-dependent phosphofructokinase / diphosphate-dependent phosphofructokinase: A1sIA56_02530.
* D-Fructose 1,6-bisphosphate <=> D-Glyceraldehyde 3-phosphate. D-Fructose 1,6-bisphosphate <=> Glycerone phosphate + D-Glyceraldehyde 3-phosphate (R01068, EC 4.1.2.13). Catalysed by fructose-bisphosphate aldolase, class II: A1sIA56_06310, A1sIA56_06525.
* D-Glyceraldehyde 3-phosphate <=> Glycerone phosphate (R01015, EC 5.3.1.1). Catalysed by triosephosphate isomerase (TIM): A1sIA56_02970.
* D-Fructose 1-phosphate <=> Glycerone phosphate + D-Glyceraldehyde (R02568, EC 4.1.2.13). Catalysed by fructose-bisphosphate aldolase, class II: A1sIA56_06310, A1sIA56_06525.
* Fructan => D-Fructose. Fructan(n+1) + H2O <=> D-Fructose + Fructan(n) (R00879, EC 3.2.1.80). Catalysed by fructan beta-fructosidase: A1sIA56_00065.
* alpha-D-Glucose <=> D-Fructose (R00878, EC 5.3.1.5). Catalysed by xylose isomerase: A1sIA56_01795.
* D-Sorbitol => alpha-D-Glucose. D-Sorbitol + Oxygen <=> alpha-D-Glucose + Hydrogen peroxide (R11620, EC 1.1.3.41). Catalysed by alditol oxidase: A1sIA56_06595.
* D-Allose 6-phosphate <=> D-Allulose 6-phosphate (R09030, EC 5.3.1.6). Catalysed by ribose 5-phosphate isomerase B: A1sIA56_04725.
* L-Fucose => L-Fucono-1,5-lactone. L-Fucose + NAD+ <=> L-Fucono-1,5-lactone + NADH + H+ (R08926, EC 1.1.1.122). Catalysed by D-threo-aldose 1-dehydrogenase: A1sIA56_05785.
* L-Fucono-1,5-lactone => L-Fuconate. L-Fucono-1,5-lactone + H2O <=> L-Fuconate (R10689, EC 3.1.1.120). Catalysed by L-fucono-1,5-lactonase: A1sIA56_05805.
* L-Fuconate => 2-Dehydro-3-deoxy-L-fuconate. L-Fuconate <=> 2-Dehydro-3-deoxy-L-fuconate + H2O (R03688, EC 4.2.1.68). Catalysed by L-fuconate dehydratase: A1sIA56_05780.

Modules complete in this genome:
* GDP-L-Fuc biosynthesis, GDP-Man => GDP-L-Fuc (M01016)
* GDP-Man biosynthesis, Fru-6P => GDP-Man (M01000)
